Pyrimidine metabolism - Beijerinckiaceae bacterium RH AL1
KEGG pathway bbar00240
Organism: Beijerinckiaceae bacterium RH AL1 (Prokaryotes > Bacteria > Alphaproteobacteria > unclassified Beijerinckiaceae)
The steps and any description are KEGG's general ones. This genome's genes are matched to them by orthology.
Class: Metabolism > Nucleotide metabolism

Pyrimidine ribonucleotide biosynthesis, UMP => UDP/UTP,CDP/CTP (module M00052, complete in this genome)
(1) UMP <=> UDP. ATP + UMP <=> ADP + UDP (R00158, EC 2.7.4.22). Catalysed by uridylate kinase: pyrH (RHAL1_01355).
(2) UDP <=> UTP. ATP + UDP <=> ADP + UTP (R00156, EC 2.7.4.6). Catalysed by nucleoside-diphosphate kinase: ndk (RHAL1_02059).
(3) UTP => CTP. ATP + UTP + Ammonia <=> ADP + Orthophosphate + CTP (R00571, EC 6.3.4.2). Catalysed by CTP synthase: pyrG (RHAL1_02057). Alternatively: ATP + UTP + L-Glutamine + H2O <=> ADP + Orthophosphate + CTP + L-Glutamate (R00573, EC 6.3.4.2). Catalysed by CTP synthase: pyrG.
(4) CTP <=> CDP. ATP + CDP <=> ADP + CTP (R00570, EC 2.7.4.6). Catalysed by nucleoside-diphosphate kinase: ndk.

De novo pyrimidine biosynthesis, glutamine (+ PRPP) => UMP (module M00051, partly present)
(1) L-Glutamine => Carbamoyl phosphate. 2 ATP + L-Glutamine + HCO3- + H2O <=> 2 ADP + Orthophosphate + L-Glutamate + Carbamoyl phosphate (R00575, EC 6.3.5.5). Catalysed by carbamoyl-phosphate synthase large subunit: carB (RHAL1_03962); carbamoyl-phosphate synthase small subunit: carA (RHAL1_03527).
(2) Carbamoyl phosphate => N-Carbamoyl-L-aspartate. Carbamoyl phosphate + L-Aspartate <=> Orthophosphate + N-Carbamoyl-L-aspartate (R01397, EC 2.1.3.2). Catalysed by aspartate carbamoyltransferase catalytic subunit: pyrB (RHAL1_02228).
(3) N-Carbamoyl-L-aspartate <=> (S)-Dihydroorotate. (S)-Dihydroorotate + H2O <=> N-Carbamoyl-L-aspartate (R01993, EC 3.5.2.3). Catalysed by dihydroorotase: RHAL1_01150, pyrC (RHAL1_02225).
(4) (S)-Dihydroorotate <=> Orotate. (S)-Dihydroorotate + Quinone <=> Orotate + Hydroquinone (R01868, EC 1.3.5.2). Catalysed by dihydroorotate dehydrogenase: pyrD (RHAL1_01006).
(5) Orotate + 5-Phospho-alpha-D-ribose 1-diphosphate <=> Orotidine 5'-phosphate. Orotidine 5'-phosphate + Diphosphate <=> Orotate + 5-Phospho-alpha-D-ribose 1-diphosphate (R01870, EC 2.4.2.10). Catalysed by orotate phosphoribosyltransferase: pyrE (RHAL1_04132).
(6) Orotidine 5'-phosphate => UMP. Orotidine 5'-phosphate <=> UMP + CO2 (R00965, EC 4.1.1.23). Catalysed by orotidine-5'-phosphate decarboxylase: pyrF (RHAL1_00158).

Pyrimidine deoxyribonucleotide biosynthesis, UDP => dTTP (module M00938, partly present)
(1) UDP => dUDP. dUDP + Thioredoxin disulfide + H2O <=> Thioredoxin + UDP (R02018, EC 1.17.4.1). Catalysed by ribonucleoside-diphosphate reductase alpha chain: nrdJ (RHAL1_02788).
(2) dUDP <=> dUTP. ATP + dUDP <=> ADP + dUTP (R02331, EC 2.7.4.6). Catalysed by nucleoside-diphosphate kinase: ndk.
(3) dUTP => dUMP. dUTP + H2O <=> dUMP + Diphosphate (R02100, EC 3.6.1.23). Catalysed by dUTP diphosphatase: dut (RHAL1_00175).
(4) dUMP => dTMP. 5,10-Methylenetetrahydrofolate + dUMP + NADPH + H+ <=> Tetrahydrofolate + dTMP + NADP+ (R06613, EC 2.1.1.148). Catalysed by thymidylate synthase (FAD): thyX (RHAL1_00479).
(5) dTMP => dTDP. ATP + dTMP <=> ADP + dTDP (R02094, EC 2.7.4.9). Catalysed by dTMP kinase: tmk (RHAL1_02013).
(6) dTDP <=> dTTP. ATP + dTDP <=> ADP + dTTP (R02093, EC 2.7.4.6). Catalysed by nucleoside-diphosphate kinase: ndk.

Deoxyribonucleotide biosynthesis, ADP/GDP/CDP/UDP => dATP/dGTP/dCTP/dUTP (module M00053, partly present)
(1) ADP => dADP. dADP + Thioredoxin disulfide + H2O <=> Thioredoxin + ADP (R02017, EC 1.17.4.1). Catalysed by ribonucleoside-diphosphate reductase alpha chain: nrdJ.
(2) dADP => dATP. ATP + dADP <=> ADP + dATP (R01137, EC 2.7.4.6). Catalysed by nucleoside-diphosphate kinase: ndk.
(3) New starting compound: GDP => dGDP. dGDP + Thioredoxin disulfide + H2O <=> GDP + Thioredoxin (R02019, EC 1.17.4.1). Catalysed by ribonucleoside-diphosphate reductase alpha chain: nrdJ.
(4) dGDP => dGTP. ATP + dGDP <=> ADP + dGTP (R01857, EC 2.7.4.6). Catalysed by nucleoside-diphosphate kinase: ndk.
(5) New starting compound: CDP => dCDP. dCDP + Thioredoxin disulfide + H2O <=> Thioredoxin + CDP (R02024, EC 1.17.4.1). Catalysed by ribonucleoside-diphosphate reductase alpha chain: nrdJ.
(6) dCDP <=> dCTP. ATP + dCDP <=> ADP + dCTP (R02326, EC 2.7.4.6). Catalysed by nucleoside-diphosphate kinase: ndk.
(7) New starting compound: UDP => dUDP. Reaction R02018 (nrdJ), as in step 1 of module M00938.
(8) dUDP <=> dUTP. Reaction R02331 (ndk), as in step 2 of module M00938.

Further reactions
  3-Ureidopropionate => beta-Alanine. 3-Ureidopropionate + H2O <=> beta-Alanine + CO2 + Ammonia (R00905, EC 3.5.1.6). Catalysed by beta-ureidopropionase / N-carbamoyl-L-amino-acid hydrolase: hyuC (RHAL1_02542).
  (R)-3-Ureidoisobutyrate => (R)-3-Amino-2-methylpropanoate. (R)-3-Ureidoisobutyrate + H2O <=> (R)-3-Amino-2-methylpropanoate + CO2 + Ammonia (R04666, EC 3.5.1.6). Catalysed by beta-ureidopropionase / N-carbamoyl-L-amino-acid hydrolase: hyuC.
  3-Oxopropanoate => 3-Hydroxypropanoate. 3-Hydroxypropanoate + NADP+ <=> 3-Oxopropanoate + NADPH + H+ (R09289, EC 1.1.1.-). Catalysed by 3-hydroxy acid dehydrogenase / malonic semialdehyde reductase: ydfG (RHAL1_02297).
  UMP => Uridine. UMP + H2O <=> Uridine + Orthophosphate (R00963, EC 3.1.3.5). Catalysed by 5'/3'-nucleotidase: surE (RHAL1_01737).
  dUMP => dUDP. ATP + dUMP <=> ADP + dUDP (R02098, EC 2.7.4.9). Catalysed by dTMP kinase: tmk.
  dUMP => Deoxyuridine. dUMP + H2O <=> Deoxyuridine + Orthophosphate (R02102, EC 3.1.3.5, 3.1.3.89). Catalysed by 5'/3'-nucleotidase: surE; 5'-nucleotidase: RHAL1_01267.
  dTMP => Thymidine. dTMP + H2O <=> Thymidine + Orthophosphate (R01569, EC 3.1.3.5, 3.1.3.89). Catalysed by 5'/3'-nucleotidase: surE; 5'-nucleotidase: RHAL1_01267.
  dTTP => dTMP. dTTP + H2O <=> dTMP + Diphosphate (R11323, EC 3.6.1.9, 3.6.1.-). Catalysed by nucleoside triphosphate diphosphatase: mazG (RHAL1_01876); nucleoside triphosphate pyrophosphatase: RHAL1_01520, RHAL1_04181.
  UTP => UMP. UTP + H2O <=> UMP + Diphosphate (R00662, EC 3.6.1.9, 3.6.1.-). Catalysed by nucleoside triphosphate diphosphatase: mazG; nucleoside triphosphate pyrophosphatase: RHAL1_01520, RHAL1_04181.
  CTP => CMP. CTP + H2O <=> CMP + Diphosphate (R00515, EC 3.6.1.9, 3.6.1.-). Catalysed by nucleoside triphosphate diphosphatase: mazG; nucleoside triphosphate pyrophosphatase: RHAL1_01520, RHAL1_04181.
  CMP => Cytidine. CMP + H2O <=> Cytidine + Orthophosphate (R00511, EC 3.1.3.5). Catalysed by 5'/3'-nucleotidase: surE.
  CMP <=> CDP. ATP + CMP <=> ADP + CDP (R00512, EC 2.7.4.25). Catalysed by CMP/dCMP kinase: cmk (RHAL1_00476).
  dCMP => Deoxycytidine. dCMP + H2O <=> Deoxycytidine + Orthophosphate (R01664, EC 3.1.3.5, 3.1.3.89). Catalysed by 5'/3'-nucleotidase: surE; 5'-nucleotidase: RHAL1_01267.
  dCMP <=> dCDP. ATP + dCMP <=> ADP + dCDP (R01665, EC 2.7.4.25). Catalysed by CMP/dCMP kinase: cmk.
  2'-Deoxy-5-hydroxymethylcytidine-5'-diphosphate => 2'-Deoxy-5-hydroxymethylcytidine-5'-triphosphate. 2'-Deoxy-5-hydroxymethylcytidine-5'-diphosphate + ATP <=> 2'-Deoxy-5-hydroxymethylcytidine-5'-triphosphate + ADP (R00139, EC 2.7.4.6). Catalysed by nucleoside-diphosphate kinase: ndk.
  Deoxycytidine => Deoxyuridine. Deoxycytidine + H2O <=> Deoxyuridine + Ammonia (R02485, EC 3.5.4.5). Catalysed by cytidine deaminase: cdd (RHAL1_03614).
  dCTP => dUTP. dCTP + H2O <=> dUTP + Ammonia (R02325, EC 3.5.4.13). Catalysed by dCTP deaminase: RHAL1_00095.
  Cytidine => Uridine. Cytidine + H2O <=> Uridine + Ammonia (R01878, EC 3.5.4.5). Catalysed by cytidine deaminase: cdd.
  2',3'-Cyclic UMP => 3'-UMP. 2',3'-Cyclic UMP + H2O <=> 3'-UMP (R03538, EC 3.1.4.16). Catalysed by 2',3'-cyclic-nucleotide 2'-phosphodiesterase: ymdB (RHAL1_00083).
  3'-UMP => Uridine. 3'-UMP + H2O <=> Uridine + Orthophosphate (R01877, EC 3.1.3.6). Catalysed by 5'/3'-nucleotidase: surE.
  2',3'-Cyclic CMP => 3'-CMP. 2',3'-Cyclic CMP + H2O <=> 3'-CMP (R03929, EC 3.1.4.16). Catalysed by 2',3'-cyclic-nucleotide 2'-phosphodiesterase: ymdB.
  3'-CMP => Cytidine. 3'-CMP + H2O <=> Cytidine + Orthophosphate (R02370, EC 3.1.3.6). Catalysed by 5'/3'-nucleotidase: surE.

Modules complete in this genome
  Pyrimidine ribonucleotide biosynthesis, UMP => UDP/UTP,CDP/CTP (M00052)
